Peptidoglycan biosynthesis in Cellulomonas cellasea DSM 20118

Class: Cell wall biogenesis. Proteins placed by automatic annotation (unreviewed entries).

Member: D-alanine--D-alanine ligase (EC 6.3.2.4). Genes: ddl (Q760_01015, A0A0A0B6S9), ddl (Q760_09115, A0A0A0BAI4)
  2 D-alanine + ATP = D-alanyl-D-alanine + ADP + phosphate + H(+) [RHEA:11224]
Member: UDP-N-acetylmuramate dehydrogenase (EC 1.3.1.98). Genes: murB (Q760_13265, A0A0A0B9G6)
  UDP-N-acetyl-alpha-D-muramate + NADP(+) = UDP-N-acetyl-3-O-(1-carboxyvinyl)-alpha-D-glucosamine + NADPH + H(+) [RHEA:12248]
Member: glutamate racemase (EC 5.1.1.3). Genes: murI (Q760_05440, A0A0A0B3V4)
  L-glutamate = D-glutamate [RHEA:12813]
Member: UDP-N-acetylmuramoyl-L-alanine--D-glutamate ligase (EC 6.3.2.9). Genes: murD (Q760_05975, A0A0A0B3P6)
  UDP-N-acetyl-alpha-D-muramoyl-L-alanine + D-glutamate + ATP = UDP-N-acetyl-alpha-D-muramoyl-L-alanyl-D-glutamate + ADP + phosphate + H(+) [RHEA:16429]
Member: UDP-N-acetylglucosamine 1-carboxyvinyltransferase (EC 2.5.1.7). Genes: murA (Q760_00995, A0A0A0B3S9)
  phosphoenolpyruvate + UDP-N-acetyl-alpha-D-glucosamine = UDP-N-acetyl-3-O-(1-carboxyvinyl)-alpha-D-glucosamine + phosphate [RHEA:18681]
Member: UDP-N-acetylmuramate--L-alanine ligase (EC 6.3.2.8). Genes: Q760_05960 (A0A0A0B1W5)
  UDP-N-acetyl-alpha-D-muramate + L-alanine + ATP = UDP-N-acetyl-alpha-D-muramoyl-L-alanine + ADP + phosphate + H(+) [RHEA:23372]
Member: UDP-N-acetylmuramoyl-tripeptide--D-alanyl-D-alanine ligase (EC 6.3.2.10). Genes: murF (Q760_05985, A0A0A0B1W9)
  D-alanyl-D-alanine + UDP-N-acetyl-alpha-D-muramoyl-L-alanyl-gamma-D-glutamyl-meso-2,6-diaminopimelate + ATP = UDP-N-acetyl-alpha-D-muramoyl-L-alanyl-gamma-D-glutamyl-meso-2,6-diaminopimeloyl-D-alanyl-D-alanine + ADP + phosphate + H(+) [RHEA:28374]
Member: phospho-N-acetylmuramoyl-pentapeptide-transferase (EC 2.7.8.13). Genes: mraY (Q760_05980, A0A0A0B4R1)
  UDP-N-acetyl-alpha-D-muramoyl-L-alanyl-gamma-D-glutamyl-meso-2,6-diaminopimeloyl-D-alanyl-D-alanine + di-trans,octa-cis-undecaprenyl phosphate = di-trans,octa-cis-undecaprenyl diphospho-N-acetyl-alpha-D-muramoyl-L-alanyl-D-glutamyl-meso-2,6-diaminopimeloyl-D-alanyl-D-alanine + UMP [RHEA:28386]
Member: undecaprenyldiphospho-muramoylpentapeptide beta-N-acetylglucosaminyltransferase (EC 2.4.1.227). Genes: murG (Q760_05965, A0A0A0B696)
  di-trans,octa-cis-undecaprenyl diphospho-N-acetyl-alpha-D-muramoyl-L-alanyl-D-glutamyl-meso-2,6-diaminopimeloyl-D-alanyl-D-alanine + UDP-N-acetyl-alpha-D-glucosamine = di-trans,octa-cis-undecaprenyl diphospho-[N-acetyl-alpha-D-glucosaminyl-(1->4)]-N-acetyl-alpha-D-muramoyl-L-alanyl-D-glutamyl-meso-2,6-diaminopimeloyl-D-alanyl-D-alanine + UDP + H(+) [RHEA:31227]
Other members. Genes: murE (Q760_05990, A0A0A0B6A2), Q760_17030 (A0A0A0B6N7)
